L-kynurenine degradation in Micromonospora craniellae

Class: Amino-acid degradation. Proteins placed by automatic annotation (unreviewed entries).

Sub-pathway: L-alanine and anthranilate from L-kynurenine
Step 1 of 1: kynureninase (EC 3.7.1.3). Genes: kynU (D0Q02_25005, A0A372FTJ5)
  L-kynurenine + H2O = anthranilate + L-alanine + H(+) [RHEA:16813]
  3-hydroxy-L-kynurenine + H2O = 3-hydroxyanthranilate + L-alanine + H(+) [RHEA:25143]
